One subsystem of AGORA2 Tetragenococcus koreensis KCTC 3924, a genome-scale metabolic model of Tetragenococcus koreensis KCTC 3924, version 2.01: 7 reactions and 7 genes.

reaction | equation | compartment | EC | gene rule | PMID
Alanine dehydrogenase (EC 1.4.1.1) | L-alanine + H2O + NAD+ ⇌ H+ + NADH + Ammonium + Pyruvate | cytosol | 1.4.1.1 | Tetragenococcus_koreensis_KCTC_3924__.RAST.CDS.1099 | -
Alanine Racemase | L-alanine ⇌ D-alanine | cytosol | 5.1.1.1 | Tetragenococcus_koreensis_KCTC_3924__.RAST.CDS.1937 | -
D-alanine--D-alanine ligase (EC 6.3.2.4) | 2 D-alanine + ATP → ADP + D-Alanyl-D-alanine + H+ + phosphate | cytosol | 6.3.2.4 | - | -
L-Asparagine Amidohydrolase / Cyanoamino Acid Metabolism / Nitrogen Metabolism Ec:3.5.1.1 Ec:3.5.1.38 | L-asparagine + H2O → L-aspartate + Ammonium | cytosol | 3.5.1.38 | Tetragenococcus_koreensis_KCTC_3924__.RAST.CDS.2593 | -
Argininosuccinate Synthase | L-aspartate + ATP + L-citrulline → AMP + N(omega)-(L-Arginino)succinate + H+ + Diphosphate | cytosol | 6.3.4.5 | Tetragenococcus_koreensis_KCTC_3924__.RAST.CDS.478 | -
Argininosuccinate Lyase | N(omega)-(L-Arginino)succinate ⇌ L-arginine + Fumarate | cytosol | 4.3.2.1 | Tetragenococcus_koreensis_KCTC_3924__.RAST.CDS.477 | -
Aspartate Transaminase | 2-Oxoglutarate + L-aspartate ⇌ L-glutamate + Oxaloacetate | cytosol | 2.6.1.1 | Tetragenococcus_koreensis_KCTC_3924__.RAST.CDS.698 or Tetragenococcus_koreensis_KCTC_3924__.RAST.CDS.876 | -

Subsystem: Alanine and aspartate metabolism